Organism: Chenopodium quinoa
Source: MapMan bin assignment (MapMan store resource 546)

Genes assigned to this bin (2):
- aur62028028-ra
- aur62029992-ra

MapMan bin: Multi-process regulation > G-protein-dependent signalling > heterotrimeric G-protein complex > component gamma
Identifier: 27.9.2.4
Parent bin: Multi-process regulation > G-protein-dependent signalling > heterotrimeric G-protein complex
